Organism: Oryza alta
Source: MapMan bin assignment (PLAZA 5.0)

Genes assigned to this bin (8):
GWHGAZTO002005, GWHGAZTO023578, GWHGAZTO027322, GWHGAZTO040683, GWHGAZTO053798, GWHGAZTO077203, GWHGAZTO081328, GWHGAZTO093173

MapMan bin: Cytoskeleton organisation > microfilament network > actin polymerisation > SCAR/WAVE ARP2/3-activating complex > component SCAR
Identifier: 20.2.2.2.4
Parent bin: Cytoskeleton organisation > microfilament network > actin polymerisation > SCAR/WAVE ARP2/3-activating complex
